formaldehyde oxidation VII (THF pathway)

Organism: Helianthus annuus
Source: SunflowerCyc enzyme list, placed on PMN pathways by enzyme name (computationally predicted pathway/genome database)

Steps:
1. formaldehyde + a tetrahydrofolate => a 5,10-methylenetetrahydrofolate + H2O (EC 2.1.2; RXN-2881; spontaneous)
2. a 5,10-methylenetetrahydrofolate + NADP+ <=> a 5,10-methenyltetrahydrofolate + NADPH (EC 1.5.1.5; METHYLENETHFDEHYDROG-NADP-RXN)
   enzyme: methylenetetrahydrofolate dehydrogenase, encoded by HanXRQChr10g0284491, HanXRQChr04g0121621, HanXRQChr01g0000651, HanXRQChr15g0483701
3. a 5,10-methenyltetrahydrofolate + H2O <=> an N10-formyltetrahydrofolate + H+ (EC 3.5.4.9; METHENYLTHFCYCLOHYDRO-RXN)
   enzyme: methenyltetrahydrofolate cyclohydrolase, encoded by HanXRQChr10g0284491, HanXRQChr04g0121621, HanXRQChr01g0000651, HanXRQChr15g0483701
4. an N10-formyltetrahydrofolate + H2O => a tetrahydrofolate + formate + H+ (EC 3.5.1.10; FORMYLTHFDEFORMYL-RXN)
   enzyme: formyltetrahydrofolate deformylase, encoded by HanXRQChr08g0227781

Genes (5): HanXRQChr10g0284491, HanXRQChr04g0121621, HanXRQChr01g0000651, HanXRQChr15g0483701, HanXRQChr08g0227781

Identifier: PWY-7909
Pathway class: Formaldehyde Oxidation
Linked pathways: formate -> formate assimilation into 5,10-methylenetetrahydrofolate -> formate oxidation to CO2
Evidence in the reference record: computational
